Gap junction trafficking

Organism: Danio rerio
Source: Reactome R-DRE-190828

Inferred computationally, by protein orthology, from the curated human pathway; names of forms and residue numbers follow that pathway's proteins.

Parent pathway: Gap junction trafficking and regulation
Sub-pathways:
- Gap junction assembly (followed by: Gap junction degradation)
- Gap junction degradation

PMID: 16761954, 8522583, 15033576

Participating genes (sub-pathways included) (8): ap2m1a, ap2m1b, clta, cltb, dab2, gja1b, gjb1a, gjb8